Cyanoamino acid metabolism - Aspergillus clavatus
KEGG pathway act00460
Organism: Aspergillus clavatus (Eukaryotes > Fungi > Ascomycetes > Eurotiomycetes)
Derived from the reference map by orthology, which does not show that the pathway is active here.
Class: Metabolism > Metabolism of other amino acids

[Reactions]
* Hydrogen cyanide => Formamide. Formamide <=> Hydrogen cyanide + H2O (R01408, EC 4.2.1.66). Catalysed by cyanide hydratase: ACLA_087720.
* Formamide => Ammonia. Formamide + H2O <=> Formate + Ammonia (R00524, EC 3.5.1.49). Catalysed by formamidase: ACLA_092800.
* alpha-Aminopropiononitrile => Alanine. alpha-Aminopropiononitrile + 2 H2O <=> Alanine + Ammonia (R03542, EC 3.5.5.1). Catalysed by nitrilase: ACLA_076410, ACLA_086750.
* gamma-Amino-gamma-cyanobutanoate => Glutamate. gamma-Amino-gamma-cyanobutanoate + 2 H2O <=> Glutamate + Ammonia (R01887, EC 3.5.5.1). Catalysed by nitrilase: ACLA_076410, ACLA_086750.
* L-Asparagine => L-Aspartate. L-Asparagine + H2O <=> L-Aspartate + Ammonia (R00485, EC 3.5.1.1). Catalysed by L-asparaginase: ACLA_031650, ACLA_090260.
* 3-Cyano-L-alanine => gamma-Glutamyl-beta-cyanoalanine. 3-Cyano-L-alanine + L-Glutamate <=> gamma-Glutamyl-beta-cyanoalanine + H2O (R03970, EC 2.3.2.2). Catalysed by gamma-glutamyltranspeptidase / glutathione hydrolase: ACLA_006420, ACLA_052580.
* 3-Aminopropiononitrile => gamma-Glutamyl-beta-aminopropiononitrile. 3-Aminopropiononitrile + L-Glutamate <=> gamma-Glutamyl-beta-aminopropiononitrile + H2O (R03971, EC 2.3.2.2). Catalysed by gamma-glutamyltranspeptidase / glutathione hydrolase: ACLA_006420, ACLA_052580.
* Dhurrin => (S)-4-Hydroxymandelonitrile. Dhurrin + H2O <=> (S)-4-Hydroxymandelonitrile + beta-D-Glucose (R10035, EC 3.2.1.21). Catalysed by beta-glucosidase: ACLA_019180, ACLA_020660, ACLA_040420; beta-glucosidase: ACLA_007810, ACLA_010340, ACLA_010450, ACLA_028810, ACLA_083710, ACLA_087610, ACLA_096980.
* Glycine <=> L-Serine. 5,10-Methylenetetrahydrofolate + Glycine + H2O <=> Tetrahydrofolate + L-Serine (R00945, EC 2.1.2.1). Catalysed by glycine hydroxymethyltransferase: ACLA_037240, ACLA_079780.
* Prunasin => Mandelonitrile. Prunasin + H2O <=> Mandelonitrile + D-Glucose (R02558, EC 3.2.1.21). Catalysed by beta-glucosidase: ACLA_019180, ACLA_020660, ACLA_040420; beta-glucosidase: ACLA_007810, ACLA_010340, ACLA_010450, ACLA_028810, ACLA_083710, ACLA_087610, ACLA_096980.
* Amygdalin => Prunasin. Prunasin + D-Glucose <=> Amygdalin + H2O (R02985, EC 3.2.1.21). Catalysed by beta-glucosidase: ACLA_019180, ACLA_020660, ACLA_040420; beta-glucosidase: ACLA_007810, ACLA_010340, ACLA_010450, ACLA_028810, ACLA_083710, ACLA_087610, ACLA_096980.
* Lotaustralin => (2R)-2-Hydroxy-2-methylbutanenitrile. Lotaustralin + H2O <=> (2R)-2-Hydroxy-2-methylbutanenitrile + beta-D-Glucose (R10039, EC 3.2.1.21). Catalysed by beta-glucosidase: ACLA_019180, ACLA_020660, ACLA_040420; beta-glucosidase: ACLA_007810, ACLA_010340, ACLA_010450, ACLA_028810, ACLA_083710, ACLA_087610, ACLA_096980.
* Linamarin => Acetone cyanohydrin. Linamarin + H2O <=> Acetone cyanohydrin + beta-D-Glucose (R10040, EC 3.2.1.21). Catalysed by beta-glucosidase: ACLA_019180, ACLA_020660, ACLA_040420; beta-glucosidase: ACLA_007810, ACLA_010340, ACLA_010450, ACLA_028810, ACLA_083710, ACLA_087610, ACLA_096980.
